Phosphatidylinositol phosphate biosynthesis in Mycolicibacterium pulveris

Class: Phospholipid metabolism. Proteins placed by automatic annotation (unreviewed entries).

Member. Genes: MPUL_53170 (A0A7I7UU49)
  1,2-di-(9Z-octadecenoyl)-sn-glycero-3-cytidine-5'-diphosphate + 1D-myo-inositol 3-phosphate = 1,2-di-(9Z-octadecenoyl)-sn-glycero-3-phospho-(1D-myo-inositol-3-phosphate) + CMP + H(+) [RHEA:61216]
  a CDP-1,2-diacyl-sn-glycerol + 1D-myo-inositol 3-phosphate = a 1,2-diacyl-sn-glycero-3-phospho-(1D-myo-inositol-3-phosphate) + CMP + H(+) [RHEA:60504]
